Pathway: Cyanoamino acid metabolism - Alistipes sp. dk3624
KEGG pathway ald00460
Organism: Alistipes sp. dk3624 (Prokaryotes > Bacteria > Bacteroidota > Alistipes)
Projected from a reference pathway through KEGG orthologs, so not all of it need apply to this organism.
Class: Metabolism > Metabolism of other amino acids

## Reactions
* L-Aspartate => L-Asparagine. ATP + L-Aspartate + Ammonia <=> AMP + Diphosphate + L-Asparagine (R00483, EC 6.3.1.1). Catalysed by aspartate--ammonia ligase: GFH31_07655, GFH31_01780.
* Dhurrin => (S)-4-Hydroxymandelonitrile. Dhurrin + H2O <=> (S)-4-Hydroxymandelonitrile + beta-D-Glucose (R10035, EC 3.2.1.21). Catalysed by beta-glucosidase: GFH31_06185, GFH31_02685, bglX (GFH31_04140).
* Glycine <=> L-Serine. 5,10-Methylenetetrahydrofolate + Glycine + H2O <=> Tetrahydrofolate + L-Serine (R00945, EC 2.1.2.1). Catalysed by glycine hydroxymethyltransferase: GFH31_11445.
* Prunasin => Mandelonitrile. Prunasin + H2O <=> Mandelonitrile + D-Glucose (R02558, EC 3.2.1.21). Catalysed by beta-glucosidase: GFH31_06185, GFH31_02685, bglX.
* Amygdalin => Prunasin. Prunasin + D-Glucose <=> Amygdalin + H2O (R02985, EC 3.2.1.21). Catalysed by beta-glucosidase: GFH31_06185, GFH31_02685, bglX.
* Lotaustralin => (2R)-2-Hydroxy-2-methylbutanenitrile. Lotaustralin + H2O <=> (2R)-2-Hydroxy-2-methylbutanenitrile + beta-D-Glucose (R10039, EC 3.2.1.21). Catalysed by beta-glucosidase: GFH31_06185, GFH31_02685, bglX.
* Linamarin => Acetone cyanohydrin. Linamarin + H2O <=> Acetone cyanohydrin + beta-D-Glucose (R10040, EC 3.2.1.21). Catalysed by beta-glucosidase: GFH31_06185, GFH31_02685, bglX.
